Organism: Stomatobaculum F0698, genome GCF_030644385.1 (Clostridia); 2 of 8 orthologous groups of one pathway present.

- CysE, Serine acetyltransferase (COG1045; EC 2.3.1.30): QU660_RS00420 (WP_304946385.1, 220 aa)
  L-serine + acetyl-CoA = O-acetyl-L-serine + CoA
- CysK, Cysteine synthase (COG0031; EC 2.5.1.47): QU660_RS01660 (WP_304946612.1, 310 aa)
  O-acetyl-L-serine + hydrogen sulfide = L-cysteine + acetate
Not found in this genome: CysN (COG2895), MET3 (COG2046), CysC (COG0529), CysH (COG0175), CysJ (COG0369), CysI (COG0155)

Pathway or system: Cysteine biosynthesis.
